Alpha-ribazole biosynthesis in Thermobispora bispora DSM 43833

Class: Nucleoside biosynthesis. Proteins placed by automatic annotation (unreviewed entries).

Sub-pathway: alpha-ribazole from 5,6-dimethylbenzimidazole
Step 1 of 2: nicotinate-nucleotide--dimethylbenzimidazole phosphoribosyltransferase (EC 2.4.2.21). Genes: cobT (Tbis_2562, D6Y4T8)
  5,6-dimethylbenzimidazole + nicotinate beta-D-ribonucleotide = alpha-ribazole 5'-phosphate + nicotinate + H(+) [RHEA:11196]
